L-alanine degradation via dehydrogenase pathway in Streptomyces thermolilacinus SPC6

Class: Amino-acid degradation. Proteins placed by automatic annotation (unreviewed entries).

Sub-pathway: NH(3) and pyruvate from L-alanine
Step 1 of 1: alanine dehydrogenase (EC 1.4.1.1). Genes: J116_022760 (A0A1D3DWZ7)
  L-alanine + NAD(+) + H2O = pyruvate + NH4(+) + NADH + H(+) [RHEA:18405]
